A KEGG organism pathway
Organism: Roseateles amylovorans (Prokaryotes > Bacteria > Betaproteobacteria > Roseateles)
Genes are placed on KEGG's reference pathway by orthology. The organism may not use every step.
Only part of this genome's gene assignments is listed here.

## Interactions and regulation (reference wiring, genes placed by orthology)
- N4261_03810 [cheA] group (N4261_03810 [cheA], N4261_07725 [cheA], N4261_17240 [cheA], N4261_20435 [cheA]) activates cheB/N4261_18290 [cheB] by phosphorylation.
- cheB/N4261_18290 [cheB] activates and inhibits N4261_10475 [mcp]/N4261_13225 [mcp] by demethylation.
- N4261_10475 [mcp]/N4261_13225 [mcp] activates N4261_03810 [cheA] group.
- cheD activates N4261_10475 [mcp]/N4261_13225 [mcp].
- N4261_12125 [cheR] group (N4261_12125 [cheR], N4261_17230 [cheR], N4261_18280 [cheR], N4261_20420 [cheR]) activates and inhibits N4261_10475 [mcp]/N4261_13225 [mcp] by methylation.
- fliG acts indirectly on motA.
- Maltose activates malE.

## Genes
- N4261_12125: protein-glutamate O-methyltransferase CheR [K00575; EC 2.1.1.80]
- N4261_17230: protein-glutamate O-methyltransferase CheR [K00575; EC 2.1.1.80]
- N4261_18280: chemotaxis protein CheR [K00575; EC 2.1.1.80]
- N4261_20420: protein-glutamate O-methyltransferase CheR [K00575; EC 2.1.1.80]
- fliG (N4261_07815): flagellar motor switch protein FliG [K02410]
- fliG (N4261_17960): flagellar motor switch protein FliG [K02410]
- motA (N4261_07925): chemotaxis protein MotA [K02556]
- motA (N4261_17910): chemotaxis protein MotA [K02556]
- N4261_10475: methyl-accepting chemotaxis protein [K03406]
- N4261_13225: methyl-accepting chemotaxis protein [K03406]
- N4261_03810: ATP-binding protein [K03407; EC 2.7.13.3]
- N4261_07725: chemotaxis protein CheW [K03407; EC 2.7.13.3]
- N4261_17240: chemotaxis protein CheA [K03407; EC 2.7.13.3]
- N4261_20435: response regulator [K03407; EC 2.7.13.3]
- cheD (N4261_18285): chemoreceptor glutamine deamidase CheD [K03411; EC 3.5.1.44]
- cheB (N4261_17220): chemotaxis-specific protein-glutamate methyltransferase CheB [K03412; EC 3.1.1.61, 3.5.1.44]
- N4261_18290: chemotaxis response regulator protein-glutamate methylesterase [K03412; EC 3.1.1.61, 3.5.1.44]
- cheB (N4261_20440): chemotaxis-specific protein-glutamate methyltransferase CheB [K03412; EC 3.1.1.61, 3.5.1.44]
- malE (N4261_12265): maltose/maltodextrin transport system substrate-binding protein [K10108]
- malE (N4261_15010): maltose/maltodextrin transport system substrate-binding protein [K10108]

This pathway is Bacterial chemotaxis - Roseateles amylovorans.
KEGG pathway roi02030
Class: Cellular Processes > Cell motility
